Organism: Roseicella aquatilis. Proteins placed by automatic annotation (unreviewed entries).

Member: magnesium chelatase (EC 6.6.1.1). Genes: bchI (EXY23_02565, A0A4R4DT44)
  protoporphyrin IX + Mg(2+) + ATP + H2O = Mg-protoporphyrin IX + ADP + phosphate + 3 H(+) [RHEA:13961]
Other members. Genes: bchZ (EXY23_02485, A0A4R4DWS9), bchY (EXY23_02490, A0A4V2WM57)

Pathway: bacteriochlorophyll biosynthesis (porphyrin-containing compound metabolism) in Roseicella aquatilis.
